Pathway: Naphthalene degradation - Streptomyces griseofuscus
KEGG pathway sgf00626
Organism: Streptomyces griseofuscus (Prokaryotes > Bacteria > Actinomycetota > Streptomyces)
Projected from a reference pathway through KEGG orthologs, so not all of it need apply to this organism.
Class: Metabolism > Xenobiotics biodegradation and metabolism

Reactions
1-Hydroxymethylnaphthalene => 1-Naphthaldehyde. 1-Hydroxymethylnaphthalene + NAD+ <=> 1-Naphthaldehyde + NADH + H+ (R06917, EC 1.1.1.1). Catalysed by S-(hydroxymethyl)glutathione dehydrogenase / alcohol dehydrogenase: HEP81_05449, HEP81_06067; alcohol dehydrogenase, propanol-preferring: HEP81_05067, HEP81_07040.
(2-Naphthyl)methanol => 2-Naphthaldehyde. (2-Naphthyl)methanol + NAD+ <=> 2-Naphthaldehyde + NADH + H+ (R06927, EC 1.1.1.1). Catalysed by S-(hydroxymethyl)glutathione dehydrogenase / alcohol dehydrogenase: HEP81_05449, HEP81_06067; alcohol dehydrogenase, propanol-preferring: HEP81_05067, HEP81_07040.
